A KEGG organism pathway
Organism: Limihaloglobus sulfuriphilus (Prokaryotes > Bacteria > Planctomycetota > Limihaloglobus)
Projected from a reference pathway through KEGG orthologs, so not all of it need apply to this organism.
Only part of this genome's gene assignments is listed here.

[Genes]
  rplA (SMSP2_01708): large subunit ribosomal protein L1 [K02863]
  rplJ (SMSP2_01707): large subunit ribosomal protein L10 [K02864]
  rplK (SMSP2_01709): large subunit ribosomal protein L11 [K02867]
  rplN (SMSP2_02425): large subunit ribosomal protein L14 [K02874]
  rplO (SMSP2_02417): large subunit ribosomal protein L15 [K02876]
  rplP (SMSP2_02428): large subunit ribosomal protein L16 [K02878]
  rplQ (SMSP2_02409): large subunit ribosomal protein L17 [K02879]
  rplR (SMSP2_02419): large subunit ribosomal protein L18 [K02881]
  rplB (SMSP2_02432): large subunit ribosomal protein L2 [K02886]
  rplT (SMSP2_00036): large subunit ribosomal protein L20 [K02887]
  rplU (SMSP2_02325): large subunit ribosomal protein L21 [K02888]
  rplV (SMSP2_02430): large subunit ribosomal protein L22 [K02890]
  rplW (SMSP2_02433): large subunit ribosomal protein L23 [K02892]
  rplX (SMSP2_02424): large subunit ribosomal protein L24 [K02895]
  rplY (SMSP2_00435): large subunit ribosomal protein L25 [K02897]
  rpmA (SMSP2_02112): large subunit ribosomal protein L27 [K02899]
  rpmB (SMSP2_00083): large subunit ribosomal protein L28 [K02902]
  rpmC (SMSP2_02427): large subunit ribosomal protein L29 [K02904]
  rplC (SMSP2_02435): large subunit ribosomal protein L3 [K02906]
  rpmE (SMSP2_00480): large subunit ribosomal protein L31 [K02909]
  rpmF (SMSP2_02193): large subunit ribosomal protein L32 [K02911]
  rpmGA (SMSP2_01713): large subunit ribosomal protein L33 [K02913]
  rplD (SMSP2_02434): large subunit ribosomal protein L4 [K02926]
  rplE (SMSP2_02423): large subunit ribosomal protein L5 [K02931]
  rplF (SMSP2_02420): 50S ribosomal protein L6 [K02933]
  rplL (SMSP2_01706): large subunit ribosomal protein L7/L12 [K02935]
  rplI (SMSP2_00440): large subunit ribosomal protein L9 [K02939]
  rpsA (SMSP2_00976): small subunit ribosomal protein S1 [K02945]
  rpsK (SMSP2_02411): small subunit ribosomal protein S11 [K02948]
  rpsL (SMSP2_01703): small subunit ribosomal protein S12 [K02950]
  rpsM (SMSP2_02412): small subunit ribosomal protein S13 [K02952]
  rpsZ (SMSP2_02422): small subunit ribosomal protein S14 [K02954]
  rpsO (SMSP2_02967): small subunit ribosomal protein S15 [K02956]
  rpsP (SMSP2_01169): small subunit ribosomal protein S16 [K02959]
  rpsQ (SMSP2_02426): small subunit ribosomal protein S17 [K02961]
  rpsR (SMSP2_00439): small subunit ribosomal protein S18 [K02963]
  rpsS (SMSP2_02431): small subunit ribosomal protein S19 [K02965]
  rpsB (SMSP2_01012): small subunit ribosomal protein S2 [K02967]
  rpsT (SMSP2_01250): 30S ribosomal protein S20 [K02968]
  SMSP2_02751: 30S ribosomal protein S21 [K02970]
  rpsC (SMSP2_02429): small subunit ribosomal protein S3 [K02982]
  rpsD (SMSP2_02108): small subunit ribosomal protein S4 [K02986]
  rpsE (SMSP2_02418): small subunit ribosomal protein S5 [K02988]
  rpsF (SMSP2_00437): small subunit ribosomal protein S6 [K02990]
  rpsG (SMSP2_01702): small subunit ribosomal protein S7 [K02992]
  rpsH (SMSP2_02421): small subunit ribosomal protein S8 [K02994]
  rpsI (SMSP2_00221): small subunit ribosomal protein S9 [K02996]

This pathway is Ribosome - Limihaloglobus sulfuriphilus.
KEGG pathway pbas03010
Class: Genetic Information Processing > Translation
